(R)-pantothenate biosynthesis in Spirosoma taeanense

Class: Cofactor biosynthesis. Proteins placed by automatic annotation (unreviewed entries).

Sub-pathway: (R)-pantoate from 3-methyl-2-oxobutanoate
Step 1 of 2: 3-methyl-2-oxobutanoate hydroxymethyltransferase (EC 2.1.2.11). Genes: panB (HNV11_01105, A0A6M5XZU2)
  (6R)-5,10-methylene-5,6,7,8-tetrahydrofolate + 3-methyl-2-oxobutanoate + H2O = 2-dehydropantoate + (6S)-5,6,7,8-tetrahydrofolate [RHEA:11824]

Sub-pathway: beta-alanine from L-aspartate
Step 1 of 1: aspartate 1-decarboxylase (EC 4.1.1.11). Genes: panD (HNV11_05450, A0A6M5Y629)
  L-aspartate + H(+) = beta-alanine + CO2 [RHEA:19497]

Sub-pathway: (R)-pantothenate from (R)-pantoate and beta-alanine
Step 1 of 1: pantoate--beta-alanine ligase (AMP-forming) (EC 6.3.2.1). Genes: panC (HNV11_04285, A0A6M5Y1S6)
  (R)-pantoate + beta-alanine + ATP = (R)-pantothenate + AMP + diphosphate + H(+) [RHEA:10912]
